One subsystem of Bipolaris_victoriae_FI3_GCF_000527765.1-O--70.93649516531909 (zoey-rw/soil_microbe_GEMs), a genome-scale metabolic model of Bipolaris victoriae FI3: 19 reactions and 8 genes.
The model file names no subsystems; reactions are grouped by the subsystem or pathway that their identifiers have in BiGG, VMH, KEGG or MetaCyc, so a group may be only a fragment of its pathway.

1. cytidine:orthophosphate D-ribosyltransferase (2.4.2.2)
   cytidine + hydrogenphosphate ⇌ cytosine + alpha-D-ribose 1-phosphate(2-)  (cytosol)

2. uridine:phosphate D-ribosyltransferase (2.4.2.3)
   hydrogenphosphate + uridine ⇌ alpha-D-ribose 1-phosphate(2-) + uracil  (cytosol)

3. uracil hydro-lyase (adding D-ribose 5-phosphate pseudouridine-5'-phosphate-forming) (4.2.1.70), EC 5.4.99.-, 5.4.99.25, 5.4.99.44, 5.4.99.45
   aldehydo-D-ribose 5-phosphate(2-) + uracil → water + pseudouridine 5'-phosphate(2-)  (cytosol)
   Genes: XP_014556225.1 or XP_014552190.1

4. ATP:CMP phosphotransferase (2.7.4.14|2.7.4.25)
   ATP(4-) + CMP(2-) → ADP(3-) + CDP(3-)  (cytosol)
   Genes: XP_014555659.1

5. ATP:dUMP phosphotransferase (2.7.4.4|2.7.4.9)
   ATP(4-) + dUMP(2-) ⇌ ADP(3-) + dUDP(3-)  (cytosol)
   Genes: XP_014558783.1

6. ATP:UDP phosphotransferase (2.7.4.6)
   ATP(4-) + UDP(3-) ⇌ ADP(3-) + UTP(4-)  (cytosol)
   Genes: XP_014559822.1

7. ATP:CDP phosphotransferase (2.7.4.6)
   ATP(4-) + CDP(3-) ⇌ ADP(3-) + CTP(4-)  (cytosol)
   Genes: XP_014559822.1

8. ATP:dTDP phosphotransferase (2.7.4.6)
   ATP(4-) + dTDP(3-) ⇌ ADP(3-) + dTTP(4-)  (cytosol)
   Genes: XP_014559822.1

9. ATP:dUDP phosphotransferase (2.7.4.6)
   ATP(4-) + dUDP(3-) ⇌ ADP(3-) + dUTP(4-)  (cytosol)
   Genes: XP_014559822.1

10. ATP:dCDP phosphotransferase (2.7.4.6)
   ATP(4-) + dCDP(3-) ⇌ ADP(3-) + dCTP(4-)  (cytosol)
   Genes: XP_014559822.1

11. ATP:dTMP phosphotransferase (2.7.4.9|2.7.4.12)
   ATP(4-) + dTMP(2-) ⇌ ADP(3-) + dTDP(3-)  (cytosol)
   Genes: XP_014558783.1

12. dUTP:uridine 5'-phosphotransferase (2.7.1.48)
   dUTP(4-) + uridine ⇌ dUDP(3-) + H+ + UMP(2-)  (cytosol)
   Genes: XP_014560141.1

13. 2'-Deoxyuridine 5'-triphosphate:oxydized-thioredoxin 2'-oxidoreductase (1.17.4.2)
   CTP(4-) + reduced thioredoxin → dCTP(4-) + water + oxidized thioredoxin  (cytosol)

14. NADPH:oxidized-thioredoxin oxidoreductase (1.8.1.9)
   NADPH(4-) + oxidized thioredoxin + H+ → NADP(3-) + reduced thioredoxin  (cytosol)
   Genes: XP_014556300.1

15. 2'-Deoxyuridine 5'-triphosphate:oxydized-thioredoxin 2'-oxidoreductase (1.17.4.2)
   reduced thioredoxin + UTP(4-) → dUTP(4-) + water + oxidized thioredoxin  (cytosol)

16. UTP:uridine 5'-phosphotransferase (2.7.1.48)
   uridine + UTP(4-) → H+ + UDP(3-) + UMP(2-)  (cytosol)
   Genes: XP_014560141.1

17. ATP:UDP phosphotransferase (2.7.4.6)
   ATP(4-) + UDP(3-) ⇌ ADP(3-) + UTP(4-)  (mitochondrion)
   Genes: XP_014559822.1

18. dCMP aminohydrolase (3.5.4.12)
   dCMP(2-) + water + H+ → dUMP(2-) + ammonium  (cytosol)
   Genes: XP_014559611.1

19. 5.10-methylenetetrahydrofolate.NADPH:dUMP C-methyltransferase (2.1.1.148)
   dUMP(2-) + H+ + (6R)-5,10-methylenetetrahydrofolate(2-) + NADPH(4-) → dTMP(2-) + NADP(3-) + (6S)-5,6,7,8-tetrahydrofolate  (cytosol)

Subsystem: Pyrimidine metabolism